# Cellular respiration > tricarboxylic acid cycle > aconitase

Organism: Miscanthus sinensis
Source: MapMan bin assignment (PLAZA 5.0)

Genes assigned to this bin (7):
- Misin01G491200
- Misin02G480600
- Misin03G277700
- Misin07G125400
- Misin11G000200
- Misin12G000900
- MisinT512700

Identifier: 2.3.2
Parent bin: Cellular respiration > tricarboxylic acid cycle
